MapMan bin: DNA damage response > DNA damage sensing and signalling > ATR pathway > 9-1-1 DNA damage sensor complex > component RAD9
Species: Manihot esculenta
Database: MapMan bin assignment (MapMan store resource 540)
Identifier: 14.1.2.1.1
Parent bin: DNA damage response > DNA damage sensing and signalling > ATR pathway > 9-1-1 DNA damage sensor complex

Genes assigned to this bin (1):
- LOC110620834 (cell cycle checkpoint control protein RAD9A)
